Organism: Nocardioides cavernaquae. Proteins placed by automatic annotation (unreviewed entries).

Sub-pathway: D-glyceraldehyde 3-phosphate and beta-D-fructose 6-phosphate from D-ribose 5-phosphate and D-xylulose 5-phosphate (non-oxidative stage)
Step 2 of 3: transaldolase (EC 2.2.1.2). Genes: tal (D4739_13510, A0A3A5HB87)
  D-sedoheptulose 7-phosphate + D-glyceraldehyde 3-phosphate = D-erythrose 4-phosphate + beta-D-fructose 6-phosphate [RHEA:17053]

Sub-pathway: D-ribulose 5-phosphate from D-glucose 6-phosphate (oxidative stage)
Step 1 of 3: glucose-6-phosphate dehydrogenase (NADP(+)) (EC 1.1.1.49); glucose-6-phosphate dehydrogenase [NAD(P)(+)] (EC 1.1.1.363). Genes: zwf (D4739_06685, A0A3A5H7G5), zwf (D4739_05055, A0A3A5HCD5)
  D-glucose 6-phosphate + NADP(+) = 6-phospho-D-glucono-1,5-lactone + NADPH + H(+) [RHEA:15841]
Step 2 of 3: 6-phosphogluconolactonase (EC 3.1.1.31). Genes: pgl (D4739_13500, A0A3A5H957)
  6-phospho-D-glucono-1,5-lactone + H2O = 6-phospho-D-gluconate + H(+) [RHEA:12556]

Pathway: pentose phosphate pathway (carbohydrate degradation) in Nocardioides cavernaquae.
